Gluconeogenesis in Filobacillus milosensis

Class: Carbohydrate biosynthesis. Proteins placed by automatic annotation (unreviewed entries).

Member: glucose-6-phosphate isomerase (EC 5.3.1.9). Genes: pgi (E3U55_13430, A0A4Y8IHA9)
  alpha-D-glucose 6-phosphate = beta-D-fructose 6-phosphate [RHEA:11816]
Member: triose-phosphate isomerase (EC 5.3.1.1). Genes: tpiA (E3U55_02105, A0A4Y8ITR8)
  D-glyceraldehyde 3-phosphate = dihydroxyacetone phosphate [RHEA:18585]
Member: phosphoenolpyruvate carboxykinase (ATP) (EC 4.1.1.49). Genes: pckA (E3U55_15470, A0A4Y8ICT7)
  oxaloacetate + ATP = phosphoenolpyruvate + ADP + CO2 [RHEA:18617]
Member: L-serine ammonia-lyase (EC 4.3.1.17). Genes: sdaAB (E3U55_05370, A0A4Y8IP52)
  L-serine = pyruvate + NH4(+) [RHEA:19169]
